# Homologous recombination - Lactobacillus acetotolerans
KEGG pathway lae03440
Organism: Lactobacillus acetotolerans (Prokaryotes > Bacteria > Bacilli > Lactobacillus)
Projected from a reference pathway through KEGG orthologs, so not all of it need apply to this organism.
Class: Genetic Information Processing > Replication and repair

## Genes
LBAT_0716: single-stranded-DNA-specific exonuclease [K07462; EC 3.1.-.-]
LBAT_0008: single-stranded DNA-binding protein [K03111]
LBAT_0004: recombination protein F [K03629]
LBAT_0843: DNA repair protein RecO [K03584]
LBAT_0440: recombination protein RecR [K06187]
LBAT_1172: recombinase A [K03553]
LBAT_0538: DNA polymerase [K02335; EC 2.7.7.7]
LBAT_0459: Holliday junction DNA helicase RuvA [K03550]
LBAT_0460: Holliday junction DNA helicase RuvB [K03551; EC 5.6.2.4]
LBAT_0658: ATP-dependent DNA helicase RecG [K03655; EC 5.6.2.4]
LBAT_1003: exodeoxyribonuclease V alpha subunit [K03581; EC 3.1.11.5]
LBAT_0946: DNA polymerase III alpha subunit [K02337; EC 2.7.7.7]
LBAT_0702: DNA polymerase [K03763; EC 2.7.7.7]
LBAT_0002: DNA polymerase III beta subunit [K02338; EC 2.7.7.7]
LBAT_0438: DNA polymerase III gamma/tau subunit [K02343; EC 2.7.7.7]
LBAT_0989: DNA polymerase III delta subunit [K02340; EC 2.7.7.7]
LBAT_0444: DNA polymerase III delta subunit [K02341; EC 2.7.7.7]
LBAT_1376: DNA polymerase III [K02342; EC 2.7.7.7]
LBAT_1128: DNA polymerase III alpha subunit [K02342; EC 2.7.7.7]
LBAT_0645: primosomal protein N' [K04066; EC 5.6.2.4]
